DUMP biosynthesis in Candidatus Brocadia sapporoensis

Class: Pyrimidine metabolism. Proteins placed by automatic annotation (unreviewed entries).

Sub-pathway: dUMP from dCTP (dUTP route)
Step 2 of 2: dUTP diphosphatase (EC 3.6.1.23). Genes: dut (BIY37_05865, A0A1V6M0K4)
  dUTP + H2O = dUMP + diphosphate + H(+) [RHEA:10248]
